DNA damage response > homologous recombination repair (HR) > Smc5-Smc6 complex > NSE2-SMC5-SMC6 subcomplex
Chlamydomonas reinhardtii, MapMan bin assignment (PLAZA 5.0)

Identifier: 14.3.6.1
Parent bin: DNA damage response > homologous recombination repair (HR) > Smc5-Smc6 complex
Child terms with annotated genes: DNA damage response > homologous recombination repair (HR) > Smc5-Smc6 complex > NSE2-SMC5-SMC6 subcomplex > component SMC5 (2); DNA damage response > homologous recombination repair (HR) > Smc5-Smc6 complex > NSE2-SMC5-SMC6 subcomplex > component SMC6 (2); DNA damage response > homologous recombination repair (HR) > Smc5-Smc6 complex > NSE2-SMC5-SMC6 subcomplex > SUMO-ligase component HYP2/NSE2 (1)

DNA damage response > homologous recombination repair (HR) > Smc5-Smc6 complex > NSE2-SMC5-SMC6 subcomplex > component SMC5 (2):
- CHLRE_10g440200v5 (uncharacterized protein)
- CHLRE_10g440300v5 (uncharacterized protein)

DNA damage response > homologous recombination repair (HR) > Smc5-Smc6 complex > NSE2-SMC5-SMC6 subcomplex > component SMC6 (2):
- CHLRE_12g525050v5 (uncharacterized protein)
- CHLRE_12g525100v5 (uncharacterized protein)

DNA damage response > homologous recombination repair (HR) > Smc5-Smc6 complex > NSE2-SMC5-SMC6 subcomplex > SUMO-ligase component HYP2/NSE2 (1):
CHLRE_17g698200v5
